3,4-dihydroxybenzoate biosynthesis in Paraburkholderia largidicola

Class: Aromatic compound metabolism. Proteins placed by automatic annotation (unreviewed entries).

Sub-pathway: 3,4-dihydroxybenzoate from 3-dehydroquinate
Step 2 of 2: 3-dehydroshikimate dehydratase (EC 4.2.1.118). Genes: PPGU16_15120 (A0A7I8BIY9)
  3-dehydroshikimate = 3,4-dihydroxybenzoate + H2O [RHEA:24848]
